Ubiquinone biosynthesis in Thioalkalivibrio halophilus

Class: Cofactor biosynthesis. Proteins placed by automatic annotation (unreviewed entries).

Member: 4-hydroxybenzoate polyprenyltransferase (EC 2.5.1.39). Genes: ubiA (B1A74_01755, A0A1V3A1B9)
  all-trans-octaprenyl diphosphate + 4-hydroxybenzoate = 4-hydroxy-3-(all-trans-octaprenyl)benzoate + diphosphate [RHEA:27782]
Member: 2-methoxy-6-polyprenyl-1,4-benzoquinol methylase (EC 2.1.1.201); demethylmenaquinone methyltransferase (EC 2.1.1.163). Genes: ubiE (B1A74_05675, A0A1V2ZZD7)
  a 2-methoxy-6-(all-trans-polyprenyl)benzene-1,4-diol + S-adenosyl-L-methionine = a 5-methoxy-2-methyl-3-(all-trans-polyprenyl)benzene-1,4-diol + S-adenosyl-L-homocysteine + H(+) [RHEA:28286]
  a 2-demethylmenaquinol + S-adenosyl-L-methionine = a menaquinol + S-adenosyl-L-homocysteine + H(+) [RHEA:42640]
Member: 4-hydroxy-3-polyprenylbenzoate decarboxylase (EC 4.1.1.98). Genes: ubiD (B1A74_05835, A0A1V2ZZD3)
  a 4-hydroxy-3-(all-trans-polyprenyl)benzoate + H(+) = a 2-(all-trans-polyprenyl)phenol + CO2 [RHEA:41680]
Member: 3-demethylubiquinol 3-O-methyltransferase (EC 2.1.1.64); 2-polyprenyl-6-hydroxyphenol methylase (EC 2.1.1.222). Genes: ubiG (B1A74_05470, A0A1V2ZZL8)
  a 3-demethylubiquinol + S-adenosyl-L-methionine = a ubiquinol + S-adenosyl-L-homocysteine + H(+) [RHEA:44380]
  a 3-(all-trans-polyprenyl)benzene-1,2-diol + S-adenosyl-L-methionine = a 2-methoxy-6-(all-trans-polyprenyl)phenol + S-adenosyl-L-homocysteine + H(+) [RHEA:31411]
Member: 3-demethoxyubiquinol 3-hydroxylase (EC 1.14.99.60). Genes: coq7 (B1A74_11865, A0A1V2ZVZ9)
  a 5-methoxy-2-methyl-3-(all-trans-polyprenyl)benzene-1,4-diol + AH2 + O2 = a 3-demethylubiquinol + A + H2O [RHEA:50908]
Other members. Genes: ubiB (B1A74_05665, A0A1V2ZZA4), ubiJ (B1A74_05670, A0A1V2ZZD1), B1A74_03000 (A0A1V3A160), B1A74_02995 (A0A1V3A1A6), ubiK (B1A74_01230, A0A1V3A1T7)
